Glutamine biosynthesis in Methanohalophilus mahii DSM 5219

Genome GCF_000025865.1 (Euryarchaeota); 5 of 6 orthologous groups present.

- GlnA, Glutamine synthetase (COG0174; EC 6.3.1.2): MMAH_RS01065 (WP_013036692.1, 442 aa), MMAH_RS08915 (WP_013038225.1, 448 aa)
- GltB1, Glutamate synthase domain 1 (COG0067; EC 1.4.1.13): MMAH_RS08920 (WP_013038226.1, 351 aa)
- GltB2, Glutamate synthase domain 2 (COG0069; EC 1.4.1.13): MMAH_RS01035 (WP_013036686.1, 530 aa), MMAH_RS07870 (WP_013038018.1, 494 aa), MMAH_RS08925 (WP_013038227.1, 504 aa)
- GltB3, Glutamate synthase domain 3 (COG0070; EC 1.4.1.13): MMAH_RS08930 (WP_013038228.1, 246 aa)
- GltD, NADPH-dependent glutamate synthase small chain (COG0493; EC 1.4.1.13): MMAH_RS08135 (WP_013038071.1, 458 aa)
Not found in this genome: GdhA (COG0334)
